Organism: Zea mays

Receptors in cell-cell communication lists:
- A0A1D6JQD6: listed by PlantPhoneDB; from orthologs
- A0A1R3MG86: listed by PlantPhoneDB; from orthologs
- A0A3L6E0S2: listed by PlantPhoneDB; from orthologs
- B4FP96: listed by PlantPhoneDB; from orthologs
- B4FVH4: listed by PlantPhoneDB; from orthologs
- B6SKN9: listed by PlantPhoneDB; from orthologs
- Bk2L6: listed by PlantPhoneDB; from orthologs
- LOC100280704: listed by PlantPhoneDB; from orthologs
- LOC103630365: listed by PlantPhoneDB; from orthologs
- LOC103632803: listed by PlantPhoneDB; from orthologs

Ligand: LOC103632225